# Lipid metabolism > glycerolipid biosynthesis > phosphatidylglycerol > CDP-diacylglycerol synthase

Organism: Malus domestica
Source: MapMan bin assignment (PLAZA 5.0)

Genes assigned to this bin (4):
- MD02G1210300
- MD05G1357100
- MD07G1115700
- MD10G1330800

Identifier: 5.2.7.1
Parent bin: Lipid metabolism > glycerolipid biosynthesis > phosphatidylglycerol
